MapMan bin: Protein modification > phosphorylation > protein serine/threonine phosphatase superfamily > PPM/PP2C Mn/Mg-dependent phosphatase families > clade F phosphatase
Species: Secale cereale
Database: MapMan bin assignment (PLAZA 5.0)
Identifier: 18.4.25.2.6
Parent bin: Protein modification > phosphorylation > protein serine/threonine phosphatase superfamily > PPM/PP2C Mn/Mg-dependent phosphatase families

Genes assigned to this bin (14):
- GWHGASIY002581
- GWHGASIY002582
- GWHGASIY005461
- GWHGASIY007978
- GWHGASIY008049
- GWHGASIY009110
- GWHGASIY010527
- GWHGASIY010631
- GWHGASIY031126
- GWHGASIY031186
- GWHGASIY032010
- GWHGASIY039630
- GWHGASIY040802
- GWHGASIY042384
